One subsystem of Photobacterium_phosphoreum_MAG_02_testmultiplegenomes (TheMEMOLab/SalmonMicrobialGenomeAtlas_SMGA), a genome-scale metabolic model of Photobacterium phosphoreum: 31 reactions and 41 genes.

- Ethanol + NAD+ <-> Acetaldehyde + H+ + NADH in the cytosol. alcohol dehydrogenase (ethanol) (EC 1.1.1.1, 1.1.1.71), encoded by Photobacterium_phosphoreum_MAG_02__testmultiplegenomes.RAST.CDS.3764 or Photobacterium_phosphoreum_MAG_02__testmultiplegenomes.RAST.CDS.1067 or Photobacterium_phosphoreum_MAG_02__testmultiplegenomes.RAST.CDS.1179 or Photobacterium_phosphoreum_MAG_02__testmultiplegenomes.RAST.CDS.3806 or Photobacterium_phosphoreum_MAG_02__testmultiplegenomes.RAST.CDS.1389 or Photobacterium_phosphoreum_MAG_02__testmultiplegenomes.RAST.CDS.1066.
- Acetaldehyde + H2O + NAD+ -> Acetate + 2 H+ + NADH in the cytosol. Aldehyde Dehydrogenase (Acetaldehyde, NAD) (EC 1.2.1.3, 1.2.1.5), encoded by Photobacterium_phosphoreum_MAG_02__testmultiplegenomes.RAST.CDS.273 or Photobacterium_phosphoreum_MAG_02__testmultiplegenomes.RAST.CDS.2616.
- Acetate + ATP + CoA -> Acetyl-CoA + AMP + Diphosphate in the cytosol. Acetyl Coenzyme A Synthetase (EC 6.2.1.1), encoded by Photobacterium_phosphoreum_MAG_02__testmultiplegenomes.RAST.CDS.889 or Photobacterium_phosphoreum_MAG_02__testmultiplegenomes.RAST.CDS.1291.
- S-Acetyldihydrolipoamide + CoA <-> Acetyl-CoA + dihydrolipoamide in the cytosol. pyruvate dehydrogenase (dihydrolipoamide) reversible (EC 2.3.1.12, 2.3.1.168), encoded by Photobacterium_phosphoreum_MAG_02__testmultiplegenomes.RAST.CDS.2931 or Photobacterium_phosphoreum_MAG_02__testmultiplegenomes.RAST.CDS.3882.
- dihydrolipoamide + NAD+ -> H+ + lipoamide + NADH in the cytosol. pyruvate dehydrogenase (dihydrolipoamide dehydrogenase), encoded by Photobacterium_phosphoreum_MAG_02__testmultiplegenomes.RAST.CDS.2930.
- Acetaldehyde + H2O + NADP+ -> Acetate + 2 H+ + NADPH in the cytosol. Aldehyde Dehydrogenase (Acetaldehyde, NADP) (EC 1.2.1.-, 1.2.1.4, 1.2.1.5), encoded by Photobacterium_phosphoreum_MAG_02__testmultiplegenomes.RAST.CDS.4738 or Photobacterium_phosphoreum_MAG_02__testmultiplegenomes.RAST.CDS.2420 or Photobacterium_phosphoreum_MAG_02__testmultiplegenomes.RAST.CDS.4169.
- Acetaldehyde + Thiamine diphosphate <-> Hydroxy ethyl Thiamin diphosphate in the cytosol. Thiamin diphosphate carboxylase, encoded by Photobacterium_phosphoreum_MAG_02__testmultiplegenomes.RAST.CDS.4083.
- D-Glyceraldehyde + H2O + NAD+ -> D-glycerate + 2 H+ + NADH in the cytosol. aldehyde dehydrogenase D glyceraldehyde NAD, encoded by Photobacterium_phosphoreum_MAG_02__testmultiplegenomes.RAST.CDS.273 or Photobacterium_phosphoreum_MAG_02__testmultiplegenomes.RAST.CDS.2616.
- D-Glycerate 2-phosphate <-> H2O + Phosphoenolpyruvate in the cytosol. Enolase (EC 4.2.1.11), encoded by Photobacterium_phosphoreum_MAG_02__testmultiplegenomes.RAST.CDS.1222.
- ADP + H+ + Phosphoenolpyruvate -> ATP + Pyruvate in the cytosol. Pyruvate Kinase (EC 2.7.1.40), encoded by Photobacterium_phosphoreum_MAG_02__testmultiplegenomes.RAST.CDS.3470 or Photobacterium_phosphoreum_MAG_02__testmultiplegenomes.RAST.CDS.3250.
- L-lactate + NAD+ <-> H+ + NADH + Pyruvate in the cytosol. L-Lactate Dehydrogenase (EC 1.1.1.27), encoded by Photobacterium_phosphoreum_MAG_02__testmultiplegenomes.RAST.CDS.267 or Photobacterium_phosphoreum_MAG_02__testmultiplegenomes.RAST.CDS.58.
- ATP + H2O + Pyruvate -> AMP + 2 H+ + Phosphoenolpyruvate + phosphate in the cytosol. phosphoenolpyruvate synthase (EC 2.7.9.2), encoded by Photobacterium_phosphoreum_MAG_02__testmultiplegenomes.RAST.CDS.666 or Photobacterium_phosphoreum_MAG_02__testmultiplegenomes.RAST.CDS.511.
- GDP + H+ + Phosphoenolpyruvate -> GTP + Pyruvate in the cytosol. GTP:Pyruvate O2-Phosphotransferase, encoded by Photobacterium_phosphoreum_MAG_02__testmultiplegenomes.RAST.CDS.3470 or Photobacterium_phosphoreum_MAG_02__testmultiplegenomes.RAST.CDS.3250.
- CDP + H+ + Phosphoenolpyruvate -> CTP + Pyruvate in the cytosol. CTP:Pyruvate O2-Phosphotransferase, encoded by Photobacterium_phosphoreum_MAG_02__testmultiplegenomes.RAST.CDS.3250 or Photobacterium_phosphoreum_MAG_02__testmultiplegenomes.RAST.CDS.3470.
- H+ + Phosphoenolpyruvate + UDP -> Pyruvate + UTP in the cytosol. UTP:Pyruvate O2-Phosphotransferase, encoded by Photobacterium_phosphoreum_MAG_02__testmultiplegenomes.RAST.CDS.3470 or Photobacterium_phosphoreum_MAG_02__testmultiplegenomes.RAST.CDS.3250.
- dADP + H+ + Phosphoenolpyruvate -> dATP + Pyruvate in the cytosol. DATP:Pyruvate O2-Phosphotransferase (EC 2.7.1.40), encoded by Photobacterium_phosphoreum_MAG_02__testmultiplegenomes.RAST.CDS.3250 or Photobacterium_phosphoreum_MAG_02__testmultiplegenomes.RAST.CDS.3470.
- dGDP + H+ + Phosphoenolpyruvate -> dGTP + Pyruvate in the cytosol. DATP:Pyruvate O2-Phosphotransferase, encoded by Photobacterium_phosphoreum_MAG_02__testmultiplegenomes.RAST.CDS.3250 or Photobacterium_phosphoreum_MAG_02__testmultiplegenomes.RAST.CDS.3470.
- ATP + D-Fructose 1-phosphate -> ADP + D-Fructose 1,6-bisphosphate + H+ in the cytosol. fructose-1-phosphate kinase (EC 2.7.1.56), encoded by Photobacterium_phosphoreum_MAG_02__testmultiplegenomes.RAST.CDS.4635.
- D-Fructose 1,6-bisphosphate <-> Dihydroxyacetone phosphate + Glyceraldehyde 3-phosphate in the cytosol. Fructose-Bisphosphate Aldolase (EC 4.1.2.13), encoded by Photobacterium_phosphoreum_MAG_02__testmultiplegenomes.RAST.CDS.1184 or Photobacterium_phosphoreum_MAG_02__testmultiplegenomes.RAST.CDS.984.
- Dihydroxyacetone phosphate <-> Glyceraldehyde 3-phosphate in the cytosol. Triose-Phosphate Isomerase (EC 5.3.1.1), encoded by Photobacterium_phosphoreum_MAG_02__testmultiplegenomes.RAST.CDS.778.
- Glyceraldehyde 3-phosphate + NAD+ + phosphate <-> 3-Phospho-D-glyceroyl phosphate + H+ + NADH in the cytosol. Glyceraldehyde-3-Phosphate Dehydrogenase (EC 1.2.1.12, 1.2.1.59), encoded by Photobacterium_phosphoreum_MAG_02__testmultiplegenomes.RAST.CDS.1752 or Photobacterium_phosphoreum_MAG_02__testmultiplegenomes.RAST.CDS.4780.
- 3-Phospho-D-glyceroyl phosphate + H2O -> 3-Phospho-D-glycerate + H+ + phosphate in the cytosol. Acylphosphatase (EC 3.6.1.7), encoded by Photobacterium_phosphoreum_MAG_02__testmultiplegenomes.RAST.CDS.4771 or Photobacterium_phosphoreum_MAG_02__testmultiplegenomes.RAST.CDS.2698.
- 3-Phospho-D-glycerate + ATP <-> 3-Phospho-D-glyceroyl phosphate + ADP in the cytosol. Phosphoglycerate Kinase (EC 2.7.2.3), encoded by Photobacterium_phosphoreum_MAG_02__testmultiplegenomes.RAST.CDS.1183.
- D-Glycerate 2-phosphate <-> 3-Phospho-D-glycerate in the cytosol. Phosphoglycerate Mutase (EC 5.4.2.1, 5.4.2.11, 5.4.2.12), encoded by Photobacterium_phosphoreum_MAG_02__testmultiplegenomes.RAST.CDS.3520 or Photobacterium_phosphoreum_MAG_02__testmultiplegenomes.RAST.CDS.768.
- D-Fructose 1,6-bisphosphate + H2O -> D-Fructose 6-phosphate + phosphate in the cytosol. Fructose-Bisphosphatase (EC 3.1.3.11), encoded by Photobacterium_phosphoreum_MAG_02__testmultiplegenomes.RAST.CDS.3291 or Photobacterium_phosphoreum_MAG_02__testmultiplegenomes.RAST.CDS.784.
- beta-D-glucose 6-phosphate <-> D-Fructose 6-phosphate in the cytosol. beta-D-Glucose 6-phosphate ketol-isomerase (EC 5.3.1.9), encoded by Photobacterium_phosphoreum_MAG_02__testmultiplegenomes.RAST.CDS.1103.
- ATP + D-Fructose 6-phosphate -> ADP + D-Fructose 1,6-bisphosphate + H+ in the cytosol. Phosphofructokinase (EC 2.7.1.11), encoded by Photobacterium_phosphoreum_MAG_02__testmultiplegenomes.RAST.CDS.777.
- D-Glucose 6-phosphate <-> D-Fructose 6-phosphate in the cytosol. Glucose-6-Phosphate Isomerase (EC 5.3.1.9), encoded by Photobacterium_phosphoreum_MAG_02__testmultiplegenomes.RAST.CDS.1103.
- beta D-glucose <-> D-glucose in the cytosol. aldose 1-epimerase (glucose), reversible, encoded by Photobacterium_phosphoreum_MAG_02__testmultiplegenomes.RAST.CDS.1991.
- ATP + D-Tagatose 6-phosphate -> ADP + H+ + D-Tagatose 1,6-biphosphate in the cytosol. Phosphofructokinase (EC 2.7.1.11, 2.7.1.144, 2.7.1.56), encoded by Photobacterium_phosphoreum_MAG_02__testmultiplegenomes.RAST.CDS.777.
- D-Glucose 1-phosphate <-> D-Glucose 6-phosphate in the cytosol. Phosphoglucomutase (EC 5.4.2.2, 5.4.2.5, 5.4.2.8), encoded by Photobacterium_phosphoreum_MAG_02__testmultiplegenomes.RAST.CDS.1582.

Genes: Photobacterium_phosphoreum_MAG_02__testmultiplegenomes.RAST.CDS.889, Photobacterium_phosphoreum_MAG_02__testmultiplegenomes.RAST.CDS.1291, Photobacterium_phosphoreum_MAG_02__testmultiplegenomes.RAST.CDS.4771, Photobacterium_phosphoreum_MAG_02__testmultiplegenomes.RAST.CDS.2698, Photobacterium_phosphoreum_MAG_02__testmultiplegenomes.RAST.CDS.3764, Photobacterium_phosphoreum_MAG_02__testmultiplegenomes.RAST.CDS.1067, Photobacterium_phosphoreum_MAG_02__testmultiplegenomes.RAST.CDS.1179, Photobacterium_phosphoreum_MAG_02__testmultiplegenomes.RAST.CDS.3806, Photobacterium_phosphoreum_MAG_02__testmultiplegenomes.RAST.CDS.1389, Photobacterium_phosphoreum_MAG_02__testmultiplegenomes.RAST.CDS.1066, Photobacterium_phosphoreum_MAG_02__testmultiplegenomes.RAST.CDS.273, Photobacterium_phosphoreum_MAG_02__testmultiplegenomes.RAST.CDS.2616, Photobacterium_phosphoreum_MAG_02__testmultiplegenomes.RAST.CDS.4738, Photobacterium_phosphoreum_MAG_02__testmultiplegenomes.RAST.CDS.2420, Photobacterium_phosphoreum_MAG_02__testmultiplegenomes.RAST.CDS.4169, Photobacterium_phosphoreum_MAG_02__testmultiplegenomes.RAST.CDS.1222, Photobacterium_phosphoreum_MAG_02__testmultiplegenomes.RAST.CDS.1184, Photobacterium_phosphoreum_MAG_02__testmultiplegenomes.RAST.CDS.984, Photobacterium_phosphoreum_MAG_02__testmultiplegenomes.RAST.CDS.3291, Photobacterium_phosphoreum_MAG_02__testmultiplegenomes.RAST.CDS.784, Photobacterium_phosphoreum_MAG_02__testmultiplegenomes.RAST.CDS.4635, Photobacterium_phosphoreum_MAG_02__testmultiplegenomes.RAST.CDS.1103, Photobacterium_phosphoreum_MAG_02__testmultiplegenomes.RAST.CDS.1991, Photobacterium_phosphoreum_MAG_02__testmultiplegenomes.RAST.CDS.1752, Photobacterium_phosphoreum_MAG_02__testmultiplegenomes.RAST.CDS.4780, Photobacterium_phosphoreum_MAG_02__testmultiplegenomes.RAST.CDS.267, Photobacterium_phosphoreum_MAG_02__testmultiplegenomes.RAST.CDS.58, Photobacterium_phosphoreum_MAG_02__testmultiplegenomes.RAST.CDS.2931, Photobacterium_phosphoreum_MAG_02__testmultiplegenomes.RAST.CDS.3882, Photobacterium_phosphoreum_MAG_02__testmultiplegenomes.RAST.CDS.2930, Photobacterium_phosphoreum_MAG_02__testmultiplegenomes.RAST.CDS.777, Photobacterium_phosphoreum_MAG_02__testmultiplegenomes.RAST.CDS.1183, Photobacterium_phosphoreum_MAG_02__testmultiplegenomes.RAST.CDS.3520, Photobacterium_phosphoreum_MAG_02__testmultiplegenomes.RAST.CDS.768, Photobacterium_phosphoreum_MAG_02__testmultiplegenomes.RAST.CDS.1582, Photobacterium_phosphoreum_MAG_02__testmultiplegenomes.RAST.CDS.666, Photobacterium_phosphoreum_MAG_02__testmultiplegenomes.RAST.CDS.511, Photobacterium_phosphoreum_MAG_02__testmultiplegenomes.RAST.CDS.3470, Photobacterium_phosphoreum_MAG_02__testmultiplegenomes.RAST.CDS.3250, Photobacterium_phosphoreum_MAG_02__testmultiplegenomes.RAST.CDS.4083, Photobacterium_phosphoreum_MAG_02__testmultiplegenomes.RAST.CDS.778

Subsystem: Glycolysis/gluconeogenesis